Chorismate biosynthesis in Pontibacter oryzae

Class: Metabolic intermediate biosynthesis. Proteins placed by automatic annotation (unreviewed entries).

Sub-pathway: chorismate from D-erythrose 4-phosphate and phosphoenolpyruvate
Step 3 of 7: 3-dehydroquinate dehydratase (EC 4.2.1.10). Genes: aroQ (D1627_17945, A0A399RPA0)
  3-dehydroquinate = 3-dehydroshikimate + H2O [RHEA:21096]
Step 5 of 7: shikimate kinase (EC 2.7.1.71). Genes: aroK (D1627_09855, A0A399S8H4)
  shikimate + ATP = 3-phosphoshikimate + ADP + H(+) [RHEA:13121]
Step 6 of 7: 3-phosphoshikimate 1-carboxyvinyltransferase (EC 2.5.1.19). Genes: aroA (D1627_03485, A0A399SM92)
  3-phosphoshikimate + phosphoenolpyruvate = 5-O-(1-carboxyvinyl)-3-phosphoshikimate + phosphate [RHEA:21256]
Step 7 of 7: chorismate synthase (EC 4.2.3.5). Genes: aroC (D1627_13605, A0A399S0R3)
  5-O-(1-carboxyvinyl)-3-phosphoshikimate = chorismate + phosphate [RHEA:21020]
